FAD biosynthesis in Micromonospora arida

Class: Cofactor biosynthesis. Proteins placed by automatic annotation (unreviewed entries).

Sub-pathway: FAD from FMN
Step 1 of 1: FAD synthase (EC 2.7.7.2); riboflavin kinase (EC 2.7.1.26). Genes: DLJ58_13865 (A0A3N9XA65)
  FMN + ATP + H(+) = FAD + diphosphate [RHEA:17237]
  riboflavin + ATP = FMN + ADP + H(+) [RHEA:14357]
